Fatty acid beta-oxidation in Sphingomonas parva (ex Maeng et al. 2020)

Class: Lipid metabolism. Proteins placed by automatic annotation (unreviewed entries).

Member: 3-hydroxyacyl-CoA dehydrogenase (EC 1.1.1.35). Genes: E2493_08875 (A0A4Y8ZR72)
  a (3S)-3-hydroxyacyl-CoA + NAD(+) = a 3-oxoacyl-CoA + NADH + H(+) [RHEA:22432]
Other members. Genes: E2493_07495 (A0A4Y8ZW07)
